Glycine biosynthesis in Nocardia neocaledoniensis

Class: Amino-acid biosynthesis. Proteins placed by automatic annotation (unreviewed entries).

Sub-pathway: glycine from L-serine
Step 1 of 1: glycine hydroxymethyltransferase (EC 2.1.2.1). Genes: glyA (DFR69_102656, A0A317NWH1)
  (6R)-5,10-methylene-5,6,7,8-tetrahydrofolate + glycine + H2O = (6S)-5,6,7,8-tetrahydrofolate + L-serine [RHEA:15481]
